AGORA2 Staphylococcus xylosus DMB3 Bh1: Pentose phosphate pathway
Organism: Staphylococcus xylosus DMB3 Bh1
28 reactions and 31 genes.

- ATP + 2-deoxy-D-ribose → 2-deoxy-D-ribose 5-phosphate(2-) + ADP + H+ in the cytosol. Deoxyribokinase (EC 2.7.1.15), encoded by g.245259.CDS.262.
- 2-deoxy-D-ribose 5-phosphate(2-) ⇌ Acetaldehyde + Glyceraldehyde 3-phosphate in the cytosol. 2-Deoxy-D-ribose-5-phosphate acetaldehyde-lyase (EC 4.1.2.4), encoded by g.245259.CDS.170.
- 2-Dehydro-3-deoxy-D-gluconate 6-phosphate ⇌ Glyceraldehyde 3-phosphate + Pyruvate in the cytosol. 2-dehydro-3-deoxy-D-gluconate-6-phosphate (EC 4.1.2.14), encoded by (g.245259.CDS.297 or g.245259.CDS.2469) and (g.245259.CDS.2469 or g.245259.CDS.297).
- Glyceraldehyde 3-phosphate + Sedoheptulose 7-phosphate ⇌ D-Erythrose 4-phosphate + D-Fructose 6-phosphate in the cytosol. Transaldolase (EC 2.2.1.2), encoded by g.245259.CDS.1463.
- Sedoheptulose 1,7-bisphosphate ⇌ Dihydroxyacetone phosphate + D-Erythrose 4-phosphate in the cytosol. Sedoheptulose 1,7-bisphosphate D-glyceraldehyde-3-phosphate-lyase (EC 4.1.2.13), encoded by g.245259.CDS.405 or g.245259.CDS.841.
- D-Erythrose 4-phosphate + D-xylulose 5-phosphate(2-) ⇌ D-Fructose 6-phosphate + Glyceraldehyde 3-phosphate in the cytosol. Transketolase (EC 2.2.1.1), encoded by g.245259.CDS.1508.
- alpha-D-Ribose 5-phosphate + D-xylulose 5-phosphate(2-) ⇌ Glyceraldehyde 3-phosphate + Sedoheptulose 7-phosphate in the cytosol. Transketolase (EC 2.2.1.1), encoded by g.245259.CDS.1508.
- ATP + Sedoheptulose 7-phosphate → ADP + H+ + Sedoheptulose 1,7-bisphosphate in the cytosol. ATPSedoheptulose 7-phosphate 1-phosphotransferase (EC 2.7.1.11), encoded by g.245259.CDS.1195 or (g.245259.CDS.2293 or g.245259.CDS.2409).
- 2-Deoxy-D-ribose 1-phosphate ⇌ 2-deoxy-D-ribose 5-phosphate(2-) in the cytosol. 2-Deoxy-D-Ribose 1-Phosphate 1, 5-Phosphomutase Ec:5.4.2.7, encoded by g.245259.CDS.840.
- beta-D-glucose 6-phosphate + NADP+ ⇌ 6-phospho-D-glucono-1,5-lactone + H+ + NADPH in the cytosol. beta-D-Glucose-6-phosphateNADP+ 1-oxoreductase (EC 1.1.1.49), encoded by g.245259.CDS.1398.
- 6-phospho-D-glucono-1,5-lactone + H2O → 6-Phospho-D-gluconate + H+ in the cytosol. 6-Phosphogluconolactonase (EC 3.1.1.31), encoded by g.245259.CDS.863.
- 6-Phospho-D-gluconate + NADP+ → CO2 + NADPH + D-ribulose 5-phosphate(2-) in the cytosol. Phosphogluconate Dehydrogenase (EC 1.1.1.351, 1.1.1.44), encoded by g.245259.CDS.1395.
- D-ribulose 5-phosphate(2-) ⇌ D-xylulose 5-phosphate(2-) in the cytosol. Ribulose 5-Phosphate 3-Epimerase (EC 5.1.3.1), encoded by g.245259.CDS.1070.
- alpha-D-Ribose 5-phosphate ⇌ D-ribulose 5-phosphate(2-) in the cytosol. Ribose-5-Phosphate Isomerase (EC 5.3.1.6), encoded by g.245259.CDS.649 or g.245259.CDS.556.
- 6-Phospho-D-gluconate + NAD+ → CO2 + NADH + D-ribulose 5-phosphate(2-) in the cytosol. phosphogluconate dehydrogenase, NAD-dependent, encoded by g.245259.CDS.1395.
- D-Glucose 6-phosphate + NADP+ → 6-phospho-D-glucono-1,5-lactone + H+ + NADPH in the cytosol. glucose 6-phosphate dehydrogenase, encoded by g.245259.CDS.1398.
- ATP + D-gluconate → 6-Phospho-D-gluconate + ADP + H+ in the cytosol. gluconokinase (EC 2.7.1.12), encoded by (g.245259.CDS.1054 or g.245259.CDS.107) or (g.245259.CDS.1054 or g.245259.CDS.107).
- beta D-glucose + NAD+ ⇌ Gluconolactone + H+ + NADH in the cytosol. beta-D-Glucose:NAD+ 1-oxoreductase (EC 1.1.1.47), encoded by (g.245259.CDS.837 or g.245259.CDS.398) or (g.245259.CDS.398 or g.245259.CDS.837).
- beta D-glucose + NADP+ ⇌ Gluconolactone + H+ + NADPH in the cytosol. beta-D-Glucose:NADP+ 1-oxoreductase (EC 1.1.1.47), encoded by (g.245259.CDS.837 or g.245259.CDS.398) or (g.245259.CDS.837 or g.245259.CDS.398).
- 5-Dehydro-D-gluconate + H+ + NADH ⇌ L-Idonate + NAD+ in the cytosol. L-idonate 5-dehydrogenase (EC 1.1.1.264), encoded by g.245259.CDS.567 or g.245259.CDS.567.
- 5-Dehydro-D-gluconate + H+ + NADPH → L-Idonate + NADP+ in the cytosol. L-indonate 5-dehydrogenase (NADP) (EC 1.1.1.264), encoded by g.245259.CDS.567 or g.245259.CDS.567.
- alpha-D-Ribose 1-phosphate ⇌ alpha-D-Ribose 5-phosphate in the cytosol. Phosphopentomutase (EC 5.4.2.-, 5.4.2.2, 5.4.2.7), encoded by g.245259.CDS.840.
- ATP + alpha-D-Ribose 5-phosphate ⇌ AMP + H+ + 5-Phospho-alpha-D-ribose 1-diphosphate in the cytosol. Phosphoribosylpyrophosphate Synthetase (EC 2.7.6.1), encoded by g.245259.CDS.2324.
- ATP + D-ribose → ADP + H+ + alpha-D-Ribose 5-phosphate in the cytosol. Ribokinase (EC 2.7.1.15), encoded by g.245259.CDS.262.
- ATP + D-ribulose → ADP + H+ + D-ribulose 5-phosphate(2-) in the cytosol. D-Ribulokinase (EC 2.7.1.47), encoded by (g.245259.CDS.2141 or g.245259.CDS.60 or g.245259.CDS.173) or g.245259.CDS.901.
- ATP + L-Ribulose → ADP + H+ + L-Ribulose 5-phosphate in the cytosol. L-ribulokinase (L-ribulose) (EC 2.7.1.16), encoded by g.245259.CDS.173 or g.245259.CDS.60 or g.245259.CDS.2141.
- NAD+ + xylitol ⇌ H+ + NADH + D-xylulose in the cytosol. Xylitol Dehydrogenase (D-Xyulose-Forming) (EC 1.1.1.9), encoded by g.245259.CDS.84.
- ATP + D-xylulose → ADP + H+ + D-xylulose 5-phosphate(2-) in the cytosol. Xylulokinase (EC 2.7.1.17), encoded by g.245259.CDS.513 or g.245259.CDS.515.

Genes: g.245259.CDS.262, g.245259.CDS.170, g.245259.CDS.297, g.245259.CDS.2469, g.245259.CDS.405, g.245259.CDS.841, g.245259.CDS.1398, g.245259.CDS.1395, g.245259.CDS.1054, g.245259.CDS.107, g.245259.CDS.837, g.245259.CDS.398, g.245259.CDS.567, g.245259.CDS.1195, g.245259.CDS.2293, g.245259.CDS.2409, g.245259.CDS.863, g.245259.CDS.840, g.245259.CDS.2324, g.245259.CDS.2141, g.245259.CDS.60, g.245259.CDS.173, g.245259.CDS.901, g.245259.CDS.1070, g.245259.CDS.649, g.245259.CDS.556, g.245259.CDS.1463, g.245259.CDS.1508, g.245259.CDS.513, g.245259.CDS.515, g.245259.CDS.84